# RNA biosynthesis > RNA polymerase II-dependent transcription > transcription co-activation > MEDIATOR complex > regulatory kinase module

Organism: Arabidopsis thaliana
Source: MapMan bin assignment (PLAZA 5.0)

RNA biosynthesis > RNA polymerase II-dependent transcription > transcription co-activation > MEDIATOR complex > regulatory kinase module > component MED12 (1):
CCT

RNA biosynthesis > RNA polymerase II-dependent transcription > transcription co-activation > MEDIATOR complex > regulatory kinase module > component MED13 (1):
GCT

RNA biosynthesis > RNA polymerase II-dependent transcription > transcription co-activation > MEDIATOR complex > regulatory kinase module > component CDK8 (1):
- CDKE;1 (cyclin-dependent kinase E;1)

RNA biosynthesis > RNA polymerase II-dependent transcription > transcription co-activation > MEDIATOR complex > regulatory kinase module > component CycC (2):
AT5G48640, AT5G48630

Identifier: 15.3.4.4.4
Parent bin: RNA biosynthesis > RNA polymerase II-dependent transcription > transcription co-activation > MEDIATOR complex
Child terms with annotated genes: RNA biosynthesis > RNA polymerase II-dependent transcription > transcription co-activation > MEDIATOR complex > regulatory kinase module > component MED12 (1); RNA biosynthesis > RNA polymerase II-dependent transcription > transcription co-activation > MEDIATOR complex > regulatory kinase module > component MED13 (1); RNA biosynthesis > RNA polymerase II-dependent transcription > transcription co-activation > MEDIATOR complex > regulatory kinase module > component CDK8 (1); RNA biosynthesis > RNA polymerase II-dependent transcription > transcription co-activation > MEDIATOR complex > regulatory kinase module > component CycC (2)
